EMBL GEMs Desulfobacterium autotrophicum HRM2: Transport, Inner Membrane (part 2 of 2)
Organism: Desulfobacterium autotrophicum HRM2
147 reactions and 99 genes.
The model file names no subsystems; reactions are grouped by the subsystem or pathway that their identifiers have in BiGG, VMH, KEGG or MetaCyc, so a group may be only a fragment of its pathway.

80. Phosphatidate transport via ABC system (n-C14:1, periplasm) (PA141abcpp)
   ATP [cytosol] + H2O [cytosol] + 1,2-ditetradec-7-enoyl-sn-glycerol 3-phosphate [cytosol] → ADP [cytosol] + H+ [cytosol] + Phosphate [cytosol] + 1,2-ditetradec-7-enoyl-sn-glycerol 3-phosphate [periplasm]
   Genes: WP_015905174.1 or WP_041273171.1

81. Phosphatidate transport via ABC system (n-C16:0, periplasm) (PA160abcpp)
   ATP [cytosol] + H2O [cytosol] + 1,2-dihexadecanoyl-sn-glycerol 3-phosphate [cytosol] → ADP [cytosol] + H+ [cytosol] + Phosphate [cytosol] + 1,2-dihexadecanoyl-sn-glycerol 3-phosphate [periplasm]
   Genes: WP_015905174.1 or WP_041273171.1

82. Phosphatidate transport via ABC system (n-C16:1, periplasm) (PA161abcpp)
   ATP [cytosol] + H2O [cytosol] + 1,2-dihexadec-9-enoyl-sn-glycerol 3-phosphate [cytosol] → ADP [cytosol] + H+ [cytosol] + Phosphate [cytosol] + 1,2-dihexadec-9-enoyl-sn-glycerol 3-phosphate [periplasm]
   Genes: WP_015905174.1 or WP_041273171.1

83. Phosphatidate transport via ABC system (n-C18:0, periplasm) (PA180abcpp)
   ATP [cytosol] + H2O [cytosol] + 1,2-dioctadecanoyl-sn-glycerol 3-phosphate [cytosol] → ADP [cytosol] + H+ [cytosol] + Phosphate [cytosol] + 1,2-dioctadecanoyl-sn-glycerol 3-phosphate [periplasm]
   Genes: WP_015905174.1 or WP_041273171.1

84. Phosphatidate transport via ABC system (n-C18:1, periplasm) (PA181abcpp)
   ATP [cytosol] + H2O [cytosol] + 1,2-dioctadec-11-enoyl-sn-glycerol 3-phosphate [cytosol] → ADP [cytosol] + H+ [cytosol] + Phosphate [cytosol] + 1,2-dioctadec-11-enoyl-sn-glycerol 3-phosphate [periplasm]
   Genes: WP_015905174.1 or WP_041273171.1

85. Phosphatidylethanolamine transport via ABC system (n-C12:0, periplasm) (PE120abcpp)
   ATP [cytosol] + H2O [cytosol] + Phosphatidylethanolamine (didodecanoyl, n-C12:0) [cytosol] → ADP [cytosol] + H+ [cytosol] + Phosphate [cytosol] + Phosphatidylethanolamine (didodecanoyl, n-C12:0) [periplasm]
   Genes: WP_015905174.1 or WP_015905175.1 or WP_041273171.1

86. Phosphatidylethanolamine transport via ABC system (n-C14:0, periplasm) (PE140abcpp)
   ATP [cytosol] + H2O [cytosol] + Phosphatidylethanolamine (ditetradecanoyl, n-C14:0) [cytosol] → ADP [cytosol] + H+ [cytosol] + Phosphate [cytosol] + Phosphatidylethanolamine (ditetradecanoyl, n-C14:0) [periplasm]
   Genes: WP_015905174.1 or WP_041273171.1

87. Phosphatidylethanolamine transport via ABC system (n-C14:1, periplasm) (PE141abcpp)
   ATP [cytosol] + H2O [cytosol] + Phosphatidylethanolamine (ditetradec-7-enoyl, n-C14:1) [cytosol] → ADP [cytosol] + H+ [cytosol] + Phosphate [cytosol] + Phosphatidylethanolamine (ditetradec-7-enoyl, n-C14:1) [periplasm]
   Genes: WP_015905174.1 or WP_041273171.1

88. Phosphatidylethanolamine transport via ABC system (n-C16:0, periplasm) (PE160abcpp)
   ATP [cytosol] + H2O [cytosol] + Phosphatidylethanolamine (dihexadecanoyl, n-C16:0) [cytosol] → ADP [cytosol] + H+ [cytosol] + Phosphate [cytosol] + Phosphatidylethanolamine (dihexadecanoyl, n-C16:0) [periplasm]
   Genes: WP_015905174.1 or WP_015905175.1 or WP_041273171.1

89. Phosphatidylethanolamine transport via ABC system (n-C16:1, periplasm) (PE161abcpp)
   ATP [cytosol] + H2O [cytosol] + Phosphatidylethanolamine (dihexadec-9enoyl, n-C16:1) [cytosol] → ADP [cytosol] + H+ [cytosol] + Phosphate [cytosol] + Phosphatidylethanolamine (dihexadec-9enoyl, n-C16:1) [periplasm]
   Genes: WP_015905174.1 or WP_015905175.1 or WP_041273171.1

90. Phosphatidylethanolamine transport via ABC system (n-C18:0, periplasm) (PE180abcpp)
   ATP [cytosol] + H2O [cytosol] + Phosphatidylethanolamine (dioctadecanoyl, n-C18:0) [cytosol] → ADP [cytosol] + H+ [cytosol] + Phosphate [cytosol] + Phosphatidylethanolamine (dioctadecanoyl, n-C18:0) [periplasm]
   Genes: WP_015905174.1 or WP_015905175.1 or WP_041273171.1

91. Phosphatidylethanolamine transport via ABC system (n-C18:1, periplasm) (PE181abcpp)
   ATP [cytosol] + H2O [cytosol] + Phosphatidylethanolamine (dioctadec-11-enoyl, n-C18:1) [cytosol] → ADP [cytosol] + H+ [cytosol] + Phosphate [cytosol] + Phosphatidylethanolamine (dioctadec-11-enoyl, n-C18:1) [periplasm]
   Genes: WP_015905174.1 or WP_015905175.1 or WP_041273171.1

92. Phosphatidylglycerol transport via ABC system (n-C12:0, periplasm) (PG120abcpp)
   ATP [cytosol] + H2O [cytosol] + Phosphatidylglycerol (didodecanoyl, n-C12:0) [cytosol] → ADP [cytosol] + H+ [cytosol] + Phosphate [cytosol] + Phosphatidylglycerol (didodecanoyl, n-C12:0) [periplasm]
   Genes: WP_015905174.1 or WP_041273171.1

93. Phosphatidylglycerol transport via ABC system (n-C14:0, periplasm) (PG140abcpp)
   ATP [cytosol] + H2O [cytosol] + Phosphatidylglycerol (ditetradecanoyl, n-C14:0) [cytosol] → ADP [cytosol] + H+ [cytosol] + Phosphate [cytosol] + Phosphatidylglycerol (ditetradecanoyl, n-C14:0) [periplasm]
   Genes: WP_015905174.1 or WP_041273171.1

94. Phosphatidylglycerol transport via ABC system (n-C14:1, periplasm) (PG141abcpp)
   ATP [cytosol] + H2O [cytosol] + Phosphatidylglycerol (ditetradec-7-enoyl, n-C14:1) [cytosol] → ADP [cytosol] + H+ [cytosol] + Phosphate [cytosol] + Phosphatidylglycerol (ditetradec-7-enoyl, n-C14:1) [periplasm]
   Genes: WP_015905174.1 or WP_041273171.1

95. Phosphatidylglycerol transport via ABC system (n-C16:0, periplasm) (PG160abcpp)
   ATP [cytosol] + H2O [cytosol] + Phosphatidylglycerol (dihexadecanoyl, n-C16:0) [cytosol] → ADP [cytosol] + H+ [cytosol] + Phosphate [cytosol] + Phosphatidylglycerol (dihexadecanoyl, n-C16:0) [periplasm]
   Genes: WP_015905174.1 or WP_041273171.1

96. Phosphatidylglycerol transport via ABC system (n-C16:1, periplasm) (PG161abcpp)
   ATP [cytosol] + H2O [cytosol] + Phosphatidylglycerol (dihexadec-9-enoyl, n-C16:1) [cytosol] → ADP [cytosol] + H+ [cytosol] + Phosphate [cytosol] + Phosphatidylglycerol (dihexadec-9-enoyl, n-C16:1) [periplasm]
   Genes: WP_015905174.1 or WP_041273171.1

97. Phosphatidylglycerol transport via ABC system (n-C18:0, periplasm) (PG180abcpp)
   ATP [cytosol] + H2O [cytosol] + Phosphatidylglycerol (dioctadecanoyl, n-C18:0) [cytosol] → ADP [cytosol] + H+ [cytosol] + Phosphate [cytosol] + Phosphatidylglycerol (dioctadecanoyl, n-C18:0) [periplasm]
   Genes: WP_015905174.1 or WP_041273171.1

98. Phosphatidylglycerol transport via ABC system (n-C18:1, periplasm) (PG181abcpp)
   ATP [cytosol] + H2O [cytosol] + Phosphatidylglycerol (dioctadec-11-enoyl, n-C18:1) [cytosol] → ADP [cytosol] + H+ [cytosol] + Phosphate [cytosol] + Phosphatidylglycerol (dioctadec-11-enoyl, n-C18:1) [periplasm]
   Genes: WP_015905174.1 or WP_041273171.1

99. Phosphatidylglycerophosphate transport via ABC system (n-C12:0, periplasm) (PGP120abcpp)
   ATP [cytosol] + H2O [cytosol] + Phosphatidylglycerophosphate (didodecanoyl, n-C12:0) [cytosol] → ADP [cytosol] + H+ [cytosol] + Phosphate [cytosol] + Phosphatidylglycerophosphate (didodecanoyl, n-C12:0) [periplasm]
   Genes: WP_015905174.1 or WP_015905175.1 or WP_041273171.1

100. Phosphatidylglycerophosphate transport via ABC system (n-C14:0, periplasm) (PGP140abcpp)
   ATP [cytosol] + H2O [cytosol] + Phosphatidylglycerophosphate (ditetradecanoyl, n-C14:0) [cytosol] → ADP [cytosol] + H+ [cytosol] + Phosphate [cytosol] + Phosphatidylglycerophosphate (ditetradecanoyl, n-C14:0) [periplasm]
   Genes: WP_015905174.1 or WP_041273171.1

101. Phosphatidylglycerophosphate transport via ABC system (n-C14:1, periplasm) (PGP141abcpp)
   ATP [cytosol] + H2O [cytosol] + Phosphatidylglycerophosphate (ditetradec-7-enoyl, n-C14:1) [cytosol] → ADP [cytosol] + H+ [cytosol] + Phosphate [cytosol] + Phosphatidylglycerophosphate (ditetradec-7-enoyl, n-C14:1) [periplasm]
   Genes: WP_015905174.1 or WP_041273171.1

102. Phosphatidylglycerophosphate transport via ABC system (n-C16:0, periplasm) (PGP160abcpp)
   ATP [cytosol] + H2O [cytosol] + Phosphatidylglycerophosphate (dihexadecanoyl, n-C16:0) [cytosol] → ADP [cytosol] + H+ [cytosol] + Phosphate [cytosol] + Phosphatidylglycerophosphate (dihexadecanoyl, n-C16:0) [periplasm]
   Genes: WP_015905174.1 or WP_015905175.1 or WP_041273171.1

103. Phosphatidylglycerophosphate transport via ABC system (n-C16:1, periplasm) (PGP161abcpp)
   ATP [cytosol] + H2O [cytosol] + Phosphatidylglycerophosphate (dihexadec-9-enoyl, n-C16:1) [cytosol] → ADP [cytosol] + H+ [cytosol] + Phosphate [cytosol] + Phosphatidylglycerophosphate (dihexadec-9-enoyl, n-C16:1) [periplasm]
   Genes: WP_015905174.1 or WP_015905175.1 or WP_041273171.1

104. Phosphatidylglycerophosphate transport via ABC system (n-C18:0, periplasm) (PGP180abcpp)
   ATP [cytosol] + H2O [cytosol] + Phosphatidylglycerophosphate (dioctadecanoyl, n-C18:0) [cytosol] → ADP [cytosol] + H+ [cytosol] + Phosphate [cytosol] + Phosphatidylglycerophosphate (dioctadecanoyl, n-C18:0) [periplasm]
   Genes: WP_015905174.1 or WP_015905175.1 or WP_041273171.1

105. Phosphatidylglycerophosphate transport via ABC system (n-C18:1, periplasm) (PGP181abcpp)
   ATP [cytosol] + H2O [cytosol] + Phosphatidylglycerophosphate (dioctadec-11-enoyl, n-C18:1) [cytosol] → ADP [cytosol] + H+ [cytosol] + Phosphate [cytosol] + Phosphatidylglycerophosphate (dioctadec-11-enoyl, n-C18:1) [periplasm]
   Genes: WP_015905174.1 or WP_015905175.1 or WP_041273171.1

106. Phosphate transport in via three Na+ symporter (periplasm) (PIt7ipp)
   3 Sodium [periplasm] + Phosphate [periplasm] → 3 Sodium [cytosol] + Phosphate [cytosol]
   Genes: WP_012662878.1

107. Na+/Propionate symporter (periplasm) (PPAt4pp)
   Sodium [periplasm] + Propionate (n-C3:0) [periplasm] → Sodium [cytosol] + Propionate (n-C3:0) [cytosol]

108. Propanol transport in via proton symport (periplasm) (PPOHt2pp)
   H+ [periplasm] + 1-Propanol [periplasm] → H+ [cytosol] + 1-Propanol [cytosol]

109. L-proline transport via ABC system (periplasm) (PROabcpp)
   ATP [cytosol] + H2O [cytosol] + L-Proline [periplasm] → ADP [cytosol] + H+ [cytosol] + Phosphate [cytosol] + L-Proline [cytosol]
   Genes: (WP_015904806.1 and WP_015904810.1 and WP_015904811.1) or (WP_015904806.1 and WP_015904811.1 and WP_083776595.1) or (WP_012662902.1 and WP_012662903.1 and WP_012662904.1 and WP_015906411.1)

110. L-Prolinylglycine (Pro-Gly) transport via ABC system (periplasm) (PROGLYabcpp)
   ATP [cytosol] + H2O [cytosol] + L-Prolinylglycine [periplasm] → ADP [cytosol] + H+ [cytosol] + Phosphate [cytosol] + L-Prolinylglycine [cytosol]
   Genes: WP_015906316.1 and WP_015906317.1 and WP_015906318.1 and WP_015906319.1 and WP_015906320.1

111. Putrescine transport via ABC system (periplasm) (PTRCabcpp), EC 3.6.3.31
   ATP [cytosol] + H2O [cytosol] + Putrescine [periplasm] → ADP [cytosol] + H+ [cytosol] + Phosphate [cytosol] + Putrescine [cytosol]
   Genes: WP_015905314.1 or (WP_015903270.1 and WP_015903271.1 and WP_015903272.1 and WP_015903273.1)

112. D-ribose transport via ABC system (periplasm) (RIBabcpp), EC 3.6.3.17
   ATP [cytosol] + H2O [cytosol] + D-Ribose [periplasm] → ADP [cytosol] + H+ [cytosol] + Phosphate [cytosol] + D-Ribose [cytosol]
   Genes: WP_015906397.1

113. Salmochelin S4 transport via ABC system periplasm (SALCHS4abcpp)
   ATP [cytosol] + H2O [cytosol] + Salmochelin-S4 [cytosol] → ADP [cytosol] + H+ [cytosol] + Phosphate [cytosol] + Salmochelin-S4 [periplasm]

114. L-serine reversible transport via proton symport (periplasm) (SERt2rpp)
   H+ [periplasm] + L-Serine [periplasm] ⇌ H+ [cytosol] + L-Serine [cytosol]

115. Spermidine transport via ABC system (periplasm) (SPMDabcpp), EC 3.6.3.31
   ATP [cytosol] + H2O [cytosol] + Spermidine [periplasm] → ADP [cytosol] + H+ [cytosol] + Phosphate [cytosol] + Spermidine [cytosol]
   Genes: WP_015903270.1 and WP_015903271.1 and WP_015903272.1 and WP_015903273.1

116. Sulfoacetate transport via ABC system (periplasm) (SULFACabcpp)
   ATP [cytosol] + H2O [cytosol] + Sulfoacetate [periplasm] → ADP [cytosol] + H+ [cytosol] + Phosphate [cytosol] + Sulfoacetate [cytosol]
   Genes: WP_012663153.1 and WP_012663154.1 and WP_015904775.1

117. D-tartrate transport via proton symport (3 H) (periplasm) (TARTt2_3pp)
   3 H+ [periplasm] + D-tartrate [periplasm] → 3 H+ [cytosol] + D-tartrate [cytosol]
   Genes: WP_012663223.1

118. L-valine transport via ABC system (periplasm) (VALabcpp)
   ATP [cytosol] + H2O [cytosol] + L-Valine [periplasm] → ADP [cytosol] + H+ [cytosol] + Phosphate [cytosol] + L-Valine [cytosol]
   Genes: (WP_012662902.1 and WP_012662903.1 and WP_012662904.1 and WP_015906411.1) or (WP_012662646.1 and WP_012662647.1 and WP_012662648.1 and WP_012662649.1 and WP_012662650.1) or (WP_012662646.1 and WP_012662647.1 and WP_012662648.1 and WP_012662649.1 and WP_012662858.1) or (WP_015905916.1 and WP_015906439.1 and WP_015906440.1 and WP_015906441.1 and WP_015906442.1)

119. L-arabinose transport via proton symport (periplasm) (ARBt2rpp)
   L-Arabinose [periplasm] + H+ [periplasm] ⇌ L-Arabinose [cytosol] + H+ [cytosol]

120. L-arabinose transport via proton antiport (periplasm) (ARBt3ipp)
   L-Arabinose [cytosol] + H+ [periplasm] → H+ [cytosol] + L-Arabinose [periplasm]
   Genes: WP_015906697.1

121. L-arginine transport via ABC system (periplasm) (ARGabcpp), EC 3.6.3.21
   ATP [cytosol] + H2O [cytosol] + L-Arginine [periplasm] → ADP [cytosol] + L-Arginine [cytosol] + H+ [cytosol] + Phosphate [cytosol]
   Genes: (WP_015905874.1 and WP_041273898.1) or (WP_012662902.1 and WP_012662903.1 and WP_012662904.1 and WP_015906411.1) or (WP_015903124.1 and WP_015903125.1 and WP_015903126.1 and WP_015903127.1)

122. L-arginine transport out via proton antiport (cytoplasm to periplasm) (ARGt3pp)
   L-Arginine [cytosol] + H+ [periplasm] → H+ [cytosol] + L-Arginine [periplasm]
   Genes: WP_015902881.1

123. Cadmium (Cd+2) transport out via proton antiport (periplasm) (CD2t4pp)
   Cadmium [cytosol] + H+ [periplasm] + Potassium [periplasm] → H+ [cytosol] + Potassium [cytosol] + Cadmium [periplasm]
   Genes: (WP_012662419.1 and WP_012662420.1 and WP_012662422.1 and WP_015905991.1) or (WP_015903525.1 and WP_015905991.1 and WP_015906097.1 and WP_083776607.1)

124. Ammonium transport out via K+ antiport (periplasm) (NH4t4pp)
   Potassium [cytosol] + Ammonium [periplasm] → Ammonium [cytosol] + Potassium [periplasm]
   Genes: WP_015906413.1

125. Cobalt transport out via proton antiporter (periplasm) (COBALTt4pp)
   Co2+ [cytosol] + H+ [periplasm] + Potassium [periplasm] → H+ [cytosol] + Potassium [cytosol] + Co2+ [periplasm]
   Genes: (WP_012662419.1 and WP_012662420.1 and WP_012662422.1 and WP_015905991.1) or (WP_015903525.1 and WP_015905991.1 and WP_015906097.1 and WP_083776607.1)

126. Iron(II) transport out via antiport (periplasm) (FE2t4pp)
   Fe2+ [cytosol] + H+ [periplasm] + Potassium [periplasm] → H+ [cytosol] + Potassium [cytosol] + Fe2+ [periplasm]
   Genes: (WP_012662419.1 and WP_012662420.1 and WP_012662422.1 and WP_015905991.1) or (WP_015903525.1 and WP_015905991.1 and WP_015906097.1 and WP_083776607.1)

127. Iron (II) transport via ABC system (GTP) (periplasm) (FE2Gabcpp)
   GTP [cytosol] + H2O [cytosol] + Fe2+ [periplasm] → Fe2+ [cytosol] + GDP [cytosol] + H+ [cytosol] + Phosphate [cytosol]
   Genes: WP_015902979.1

128. Nickel transport out via antiport (periplasm) (NI2t4pp)
   Nickel [cytosol] + H+ [periplasm] + Potassium [periplasm] → H+ [cytosol] + Potassium [cytosol] + Nickel [periplasm]
   Genes: (WP_012662419.1 and WP_012662420.1 and WP_012662422.1 and WP_015905991.1) or (WP_015903525.1 and WP_015905991.1 and WP_015906097.1 and WP_083776607.1)

129. Zinc transport out via antiport (periplasm) (ZN2t4pp)
   Zinc [cytosol] + H+ [periplasm] + Potassium [periplasm] → H+ [cytosol] + Potassium [cytosol] + Zinc [periplasm]
   Genes: (WP_012662419.1 and WP_012662420.1 and WP_012662422.1 and WP_015905991.1) or (WP_015903525.1 and WP_015905991.1 and WP_015906097.1 and WP_083776607.1)

130. D-carnitine outward transport (H+ antiport) (CRNDt2rpp)
   D-Carnitine [periplasm] + H+ [periplasm] ⇌ D-Carnitine [cytosol] + H+ [cytosol]

131. L-carnitine/D-carnitine antiporter (periplasm) (CRNt8pp)
   D-Carnitine [cytosol] + L-Carnitine [periplasm] → L-Carnitine [cytosol] + D-Carnitine [periplasm]
   Genes: WP_083776508.1

132. L-cysteine uptake via ABC system (periplasm) (CYSabcpp), EC 3.6.3.21
   ATP [cytosol] + H2O [cytosol] + L-Cysteine [periplasm] → ADP [cytosol] + L-Cysteine [cytosol] + H+ [cytosol] + Phosphate [cytosol]
   Genes: WP_012662703.1 and WP_015903301.1 and WP_015903917.1

133. L-cysteine export via facilitated transport (CYStpp)
   L-Cysteine [cytosol] → L-Cysteine [periplasm]
   Genes: WP_015903911.1 or WP_015905608.1 or WP_083776592.1

134. D-arabinose transport via proton symport (periplasm) (DARBt2rpp)
   H+ [periplasm] + D Arabinose [periplasm] → H+ [cytosol] + D Arabinose [cytosol]

135. D-arabinose transport via proton antiport (periplasm) (DARBt3ipp)
   H+ [periplasm] + D Arabinose [cytosol] → H+ [cytosol] + D Arabinose [periplasm]
   Genes: WP_012663221.1 or WP_015906697.1

136. Glutathione export via ABC system (cytoplasm to periplasm) (GTHRDabc2pp)
   ATP [cytosol] + Reduced glutathione [cytosol] + H2O [cytosol] → ADP [cytosol] + H+ [cytosol] + Phosphate [cytosol] + Reduced glutathione [periplasm]
   Genes: WP_015905174.1

137. Reduced glutathione via ABC system (periplasm) (GTHRDabcpp)
   ATP [cytosol] + H2O [cytosol] + Reduced glutathione [periplasm] → ADP [cytosol] + Reduced glutathione [cytosol] + H+ [cytosol] + Phosphate [cytosol]
   Genes: WP_015904022.1 and WP_015904023.1 and WP_015904025.1 and WP_041273203.1

138. Indole transport via proton symport, irreversible (periplasm) (INDOLEt2pp)
   H+ [cytosol] + Indole [cytosol] → H+ [periplasm] + Indole [periplasm]
   Genes: WP_015903477.1 or WP_015905810.1 or (WP_015903477.1 and WP_015903478.1) or (WP_015903477.1 and WP_015903478.1 and WP_015905803.1)

139. Indole transport via proton symport, reversible (periplasm) (INDOLEt2rpp)
   H+ [periplasm] + Indole [periplasm] ⇌ H+ [cytosol] + Indole [cytosol]

140. Lactose transport via proton aniport (periplasm) (LCTSt3ipp)
   Lactose [cytosol] + H+ [periplasm] → H+ [cytosol] + Lactose [periplasm]
   Genes: WP_015906697.1

141. Lactose transport via proton symport (periplasm) (LCTStpp)
   H+ [periplasm] + Lactose [periplasm] ⇌ H+ [cytosol] + Lactose [cytosol]

142. L-lysine transport via ABC system (periplasm) (LYSabcpp), EC 3.6.3.21
   ATP [cytosol] + H2O [cytosol] + L-Lysine [periplasm] → ADP [cytosol] + H+ [cytosol] + L-Lysine [cytosol] + Phosphate [cytosol]
   Genes: (WP_015905874.1 and WP_041273898.1) or (WP_015903124.1 and WP_015903125.1 and WP_015903126.1 and WP_015903127.1) or (WP_015903124.1 and WP_015903125.1 and WP_015903127.1 and WP_015903303.1)

143. L-lysine transport out via proton antiport (cytoplasm to periplasm) (LYSt3pp)
   L-Lysine [cytosol] + H+ [periplasm] → H+ [cytosol] + L-Lysine [periplasm]
   Genes: WP_012662495.1 or WP_015902881.1

144. Melibiose transport in via symport (periplasm) (MELIBt2pp)
   H+ [periplasm] + Melibiose [periplasm] → H+ [cytosol] + Melibiose [cytosol]

145. Melibiose transport in via antiport (periplasm) (MELIBt3ipp)
   Melibiose [cytosol] + H+ [periplasm] → H+ [cytosol] + Melibiose [periplasm]
   Genes: WP_015906697.1

146. L-threonine transport via ABC system (periplasm) (THRabcpp)
   ATP [cytosol] + H2O [cytosol] + L-Threonine [periplasm] → ADP [cytosol] + H+ [cytosol] + Phosphate [cytosol] + L-Threonine [cytosol]
   Genes: (WP_012662646.1 and WP_012662647.1 and WP_012662648.1 and WP_012662649.1 and WP_012662650.1) or (WP_012662646.1 and WP_012662647.1 and WP_012662648.1 and WP_012662649.1 and WP_012662858.1)

147. L-threonine efflux transport via proton antiport (periplasm) (THRt2pp)
   L-Threonine [cytosol] + H+ [periplasm] → H+ [cytosol] + L-Threonine [periplasm]
   Genes: WP_015905904.1